EMBL GEMs Lactobacillus collinoides DSM 20515 JCM 1123: Butanoate metabolism
Organism: Lactobacillus collinoides DSM 20515 JCM 1123
6 reactions and 3 genes.
The model file names no subsystems; reactions are grouped by the subsystem or pathway that their identifiers have in BiGG, VMH, KEGG or MetaCyc, so a group may be only a fragment of its pathway.

reaction | equation | compartment | EC | gene rule | PMID
R R  butanediol dehydrogenase | NAD+ + R R 2 3 Butanediol <=> H+ + NADH + R Acetoin | cytosol | 1.1.1.4 | WP_056996708.1 | -
Acetoin dehydrogenase | NAD+ + R Acetoin => H+ + NADH + Diacetyl | cytosol | 1.1.1.303 | WP_054759384.1 | -
Acetoin dehydrogenase | NADP+ + R Acetoin => H+ + NADPH + Diacetyl | cytosol | - | WP_054759384.1 | -
Butyrate kinase | ATP + Butyrate (n-C4:0) => ADP + Butanoyl phosphate | cytosol | 2.7.2.7 | - | -
Phosphate butyryltransferase | Butanoyl-CoA + Phosphate <=> CoA + Butanoyl phosphate | cytosol | 2.3.1.19 | WP_056996795.1 | -
HCO3 equilibration reaction | CO2 + H2O <=> H+ + Bicarbonate | cytosol | 4.2.1.1 | none (spontaneous) | -